One subsystem of 1769779.3 (emmamglass/ProbioticsAndWomensHealth), a genome-scale metabolic model of Microbulbifer aggregans: 18 reactions and 25 genes.
The model file names no subsystems; reactions are grouped by the subsystem or pathway that their identifiers have in BiGG, VMH, KEGG or MetaCyc, so a group may be only a fragment of its pathway.
Gene identifiers with a prefix, such as micc:AUP74_02984, appear to be sequence matches in KEGG and can belong to other species.

1. L-Arogenate hydro-lyase (decarboxylating), EC 4.2.1.51, 4.2.1.91
   Pretyrosine + H+ -> H2O + CO2 + L-Phenylalanine  (cytosol)
   Genes: micc:AUP74_02984 or svc:STVA_04140 or ppsy:AOC04_09270

2. ATP:shikimate 3-phosphotransferase, EC 2.7.1.71
   Shikimate + ATP <-> 3-phosphoshikimate + ADP + H+  (cytosol)
   Genes: micc:AUP74_01163 or micc:AUP74_03003

3. 3-Phosphoshikimate 1-Carboxyvinyltransferase, EC 2.5.1.19
   Phosphoenolpyruvate + 3-phosphoshikimate -> Phosphate + 5-O--1-Carboxyvinyl-3-phosphoshikimate  (cytosol)
   Genes: zal:AZF00_06545

4. Chorismate Synthase, EC 4.2.3.5
   5-O--1-Carboxyvinyl-3-phosphoshikimate -> Phosphate + Chorismate  (cytosol)
   Genes: clap:NCTC11466_01257 or micc:AUP74_03250

5. Chorismate Mutase, EC 5.4.99.5
   Chorismate -> Prephenate  (cytosol)
   Genes: micc:AUP74_02984

6. Prephenate Dehydratase, EC 4.2.1.51, 4.2.1.91
   Prephenate + H+ -> Phenylpyruvate + H2O + CO2  (cytosol)
   Genes: micc:AUP74_02984 or svc:STVA_04140 or ppsy:AOC04_09270

7. Prephenate Dehydrogenase, EC 1.3.1.12
   NAD + Prephenate -> p-hydroxyphenylpyruvate + NADH + CO2  (cytosol)
   Genes: abac:LuPra_03726

8. ANS, EC 4.1.3.27
   L-Glutamine + Chorismate -> Anthranilate + Pyruvate + L-Glutamate + H+  (cytosol)
   Genes: micc:AUP74_01304 or micc:AUP74_01302 or sen:SACE_5354

9. ANPRT, EC 2.4.2.18
   Anthranilate + PRPP -> N-5-phosphoribosyl-anthranilate + PPi + H+  (cytosol)
   Genes: daa:AKL17_1428 or micc:AUP74_01305

10. Pra Isomerase, EC 5.3.1.24
   N-5-phosphoribosyl-anthranilate <-> 1-(2-carboxyphenylamino)-1-deoxyribulose 5-phosphate  (cytosol)
   Genes: micc:AUP74_03239

11. 1-(2-Carboxyphenylamino)-1-deoxy-D-ribulose-5-phosphate, EC 4.1.1.48
   1-(2-carboxyphenylamino)-1-deoxyribulose 5-phosphate + H+ -> Indoleglycerol phosphate + H2O + CO2  (cytosol)
   Genes: micc:AUP74_01306

12. (1S,2R)-1-C-(Indol-3-Yl)Glycerol 3-Phosphate D-Glyceraldehyde-3-Phosphate-Lyase, EC 4.1.2.8, 4.2.1.20
   Indoleglycerol phosphate <-> indol + Glyceraldehyde3-phosphate  (cytosol)
   Genes: micc:AUP74_03238 or micc:AUP74_03237

13. L-Serine hydro-lyase (adding indoleglycerol-phosphate), EC 4.2.1.122, 4.2.1.20
   L-Serine + indol -> H2O + L-Tryptophan  (cytosol)
   Genes: micc:AUP74_03238 or micc:AUP74_03237

14. Chorismate Pyruvate-Lyase (Amino-Accepting; Anthranilate-Forming), EC 4.1.3.27
   NH3 + Chorismate -> H2O + Pyruvate + H+ + Anthranilate  (cytosol)
   Genes: micc:AUP74_01304 or micc:AUP74_01302 or sen:SACE_5354

15. Shikimate 5-Dehydrogenase, EC 1.1.1.25, 1.1.1.282
   NADP + Shikimate <-> 3-Dehydroshikimate + NADPH + H+  (cytosol)
   Genes: micc:AUP74_00932 or ptp:RCA23_c30470 or puv:PUV_21100

16. 3-DEHYDROQUINATE-DEHYDRATASE-RXN, EC 4.2.1.10
   5-Dehydroquinate <-> H2O + 3-Dehydroshikimate  (cytosol)
   Genes: puv:PUV_21100 or micc:AUP74_01318

17. Dahpsyn-Rxn.N, EC 2.5.1.54, 4.1.2.15
   H2O + Phosphoenolpyruvate + D-Erythrose4-phosphate -> DAHP + Phosphate  (cytosol)
   Genes: micc:AUP74_02664 or micc:AUP74_02783

18. 3-Dehydroquinate-Synthase-Rxn.D, EC 4.2.3.4
   DAHP -> 5-Dehydroquinate + Phosphate  (cytosol)
   Genes: micc:AUP74_01164

Genes: micc:AUP74_02984, svc:STVA_04140, ppsy:AOC04_09270, clap:NCTC11466_01257, micc:AUP74_03250, micc:AUP74_01163, micc:AUP74_03003, micc:AUP74_00932, ptp:RCA23_c30470, puv:PUV_21100, abac:LuPra_03726, micc:AUP74_01306, micc:AUP74_02664, micc:AUP74_02783, zal:AZF00_06545, micc:AUP74_01304, micc:AUP74_01302, sen:SACE_5354, daa:AKL17_1428, micc:AUP74_01305, micc:AUP74_01164, micc:AUP74_03239, micc:AUP74_01318, micc:AUP74_03238, micc:AUP74_03237

Subsystem: Phenylalanine, tyrosine and tryptophan biosynthesis